Organism: Methanobrevibacter millerae. Proteins placed by automatic annotation (unreviewed entries).

Sub-pathway: dUMP from dCTP
Step 1 of 1: dCTP deaminase (dUMP-forming) (EC 3.5.4.30). Genes: dcd (sm9_0609, A0A0U3E815), dcd (SAMN02910315_00938, A0A1G5VW81)
  dCTP + 2 H2O = dUMP + NH4(+) + diphosphate [RHEA:19205]

Pathway: dUMP biosynthesis (pyrimidine metabolism) in Methanobrevibacter millerae.
